Betalain biosynthesis - Typha angustifolia (narrow-leaf cattail)
KEGG pathway tang00965
Organism: Typha angustifolia (narrow-leaf cattail) (Eukaryotes > Plants > Monocots > Cattail family)
Derived from the reference map by orthology, which does not show that the pathway is active here.
Only part of this genome's gene assignments is listed here.
Class: Metabolism > Biosynthesis of other secondary metabolites

[Reactions]
3,4-Dihydroxy-L-phenylalanine => 4,5-seco-Dopa. 3,4-Dihydroxy-L-phenylalanine + Oxygen <=> 4,5-seco-Dopa (R08836, EC 1.13.11.-). Catalysed by 4,5-DOPA dioxygenase extradiol: 140773457.
3,4-Dihydroxy-L-phenylalanine => Dopamine. 3,4-Dihydroxy-L-phenylalanine <=> Dopamine + CO2 (R02080, EC 4.1.1.28). Catalysed by aromatic-L-amino-acid/L-tryptophan decarboxylase: 140759329.
